A KEGG organism pathway
Organism: Helicobacter heilmannii (Prokaryotes > Bacteria > Campylobacterota > Helicobacter)
Genes are placed on KEGG's reference pathway by orthology. The organism may not use every step.

Reaction sequence 1:
1. Acetyl-CoA <=> Acetyl phosphate. Acetyl-CoA + Orthophosphate <=> CoA + Acetyl phosphate (R00230, EC 2.3.1.8). Catalysed by phosphate acetyltransferase: BN341_1300.
2. Acetyl phosphate <=> Acetate. ATP + Acetate <=> ADP + Acetyl phosphate (R00315, EC 2.7.2.1). Catalysed by acetate kinase: BN341_1290.

Further reactions:
  Acetyl-CoA => Malonyl-CoA. ATP + Acetyl-CoA + HCO3- <=> ADP + Orthophosphate + Malonyl-CoA (R00742, EC 6.4.1.2). Catalysed by acetyl-CoA carboxylase, biotin carboxylase subunit: BN341_7120; acetyl-CoA carboxylase biotin carboxyl carrier protein: BN341_7110.
  Succinate <=> Fumarate. Quinone + Succinate <=> Hydroquinone + Fumarate (R02164, EC 1.3.5.1). Catalysed by succinate dehydrogenase flavoprotein subunit: BN341_9990; succinate dehydrogenase iron-sulfur subunit: BN341_9980; succinate dehydrogenase subunit C: BN341_10000.
  Fumarate <=> (S)-Malate. (S)-Malate <=> Fumarate + H2O (R01082, EC 4.2.1.2). Catalysed by fumarate hydratase, class II: BN341_9930.
  Acetoacetyl-CoA => Acetyl-CoA. 2 Acetyl-CoA <=> CoA + Acetoacetyl-CoA (R00238, EC 2.3.1.9). Catalysed by acetyl-CoA C-acetyltransferase: BN341_16810.
  Acetyl-CoA => Pyruvate. 2 Reduced ferredoxin + Acetyl-CoA + CO2 + 2 H+ <=> 2 Oxidized ferredoxin + Pyruvate + CoA (R01196, EC 1.2.7.1, 1.2.7.11). Catalysed by pyruvate ferredoxin oxidoreductase alpha subunit: BN341_16550; pyruvate ferredoxin oxidoreductase beta subunit: BN341_16560; pyruvate ferredoxin oxidoreductase delta subunit: BN341_16540; 2-oxoglutarate/2-oxoacid ferredoxin oxidoreductase subunit alpha: BN341_4440; 2-oxoglutarate/2-oxoacid ferredoxin oxidoreductase subunit beta: BN341_4430.
  Phosphoenolpyruvate => Oxaloacetate. Orthophosphate + Oxaloacetate <=> H2O + Phosphoenolpyruvate + CO2 (R00345, EC 4.1.1.31). Catalysed by phosphoenolpyruvate carboxylase: BN341_12540.
  Succinyl-CoA => 2-Oxoglutarate. 2 Reduced ferredoxin + Succinyl-CoA + CO2 + 2 H+ <=> 2 Oxidized ferredoxin + 2-Oxoglutarate + CoA (R01197, EC 1.2.7.11, 1.2.7.3). Catalysed by 2-oxoglutarate/2-oxoacid ferredoxin oxidoreductase subunit alpha: BN341_4440; 2-oxoglutarate/2-oxoacid ferredoxin oxidoreductase subunit beta: BN341_4430; 2-oxoglutarate ferredoxin oxidoreductase subunit delta: BN341_4450; 2-oxoglutarate ferredoxin oxidoreductase subunit gamma: BN341_4420.
  2-Oxoglutarate => Isocitrate. Isocitrate + NADP+ <=> 2-Oxoglutarate + CO2 + NADPH + H+ (R00267, EC 1.1.1.42). Catalysed by isocitrate dehydrogenase: BN341_13130.
  Isocitrate => cis-Aconitate. Isocitrate <=> cis-Aconitate + H2O (R01900, EC 4.2.1.3). Catalysed by aconitate hydratase 2 / 2-methylisocitrate dehydratase: BN341_10990.
  cis-Aconitate => Citrate. Citrate <=> cis-Aconitate + H2O (R01325, EC 4.2.1.3). Catalysed by aconitate hydratase 2 / 2-methylisocitrate dehydratase: BN341_10990.
  CO2 => Formate. CO2 + Hydrogen <=> Formate (R12754, EC 1.17.98.5). Catalysed by formate dehydrogenase (hydrogenase) / hydrogen-dependent carbon dioxide reductase: BN341_4830, BN341_4850.
  10-Formyltetrahydrofolate => 5,10-Methenyltetrahydrofolate. 5,10-Methenyltetrahydrofolate + H2O <=> 10-Formyltetrahydrofolate + H+ (R01655, EC 3.5.4.9). Catalysed by methylenetetrahydrofolate dehydrogenase (NADP+) / methenyltetrahydrofolate cyclohydrolase: BN341_15740.
  5,10-Methenyltetrahydrofolate => 5,10-Methylenetetrahydrofolate. 5,10-Methylenetetrahydrofolate + NADP+ <=> 5,10-Methenyltetrahydrofolate + NADPH (R01220, EC 1.5.1.5). Catalysed by methylenetetrahydrofolate dehydrogenase (NADP+) / methenyltetrahydrofolate cyclohydrolase: BN341_15740.

Other genes on the map:
  BN341_6540: Acetyl-coenzyme
  BN341_18720: Acetyl-coenzyme

The pathway described above: Carbon fixation pathways in prokaryotes - Helicobacter heilmannii
KEGG pathway hhm00720
Class: Metabolism > Energy metabolism

Modules complete in this genome:
  Phosphate acetyltransferase-acetate kinase pathway, acetyl-CoA => acetate (M00579)
